Organism: Oryza brachyantha
Source: MapMan bin assignment (PLAZA 5.0)

COG complex (8):
OB08G24140 LOC102705825 LOC102710008 OB01G41800 OB03G47910 OB02G23610 OB05G22480 LOC102720390

DSL1 complex (5):
LOC102701514, LOC102710541, LOC102712947, LOC102717565, OB07G32360

MapMan bin: Vesicle trafficking > Golgi-ER retrograde trafficking > vesicle tethering
Identifier: 22.2.3
Parent bin: Vesicle trafficking > Golgi-ER retrograde trafficking
Child terms with annotated genes: Vesicle trafficking > Golgi-ER retrograde trafficking > vesicle tethering > COG tethering complex (8); Vesicle trafficking > Golgi-ER retrograde trafficking > vesicle tethering > DSL1 tethering complex (5)
